Lipopolysaccharide Biosynthesis / Recycling in Bacillus beveridgei MLTeJB
Subsystem of EMBL GEMs Bacillus beveridgei MLTeJB, a genome-scale metabolic model of Bacillus beveridgei MLTeJB. It holds 4 reactions.
The model file names no subsystems; reactions are grouped by the subsystem or pathway that their identifiers have in BiGG, VMH, KEGG or MetaCyc, so a group may be only a fragment of its pathway.

1. Galactosyltransferase LPS O antigen biosynthesis
   Undecaprenyl phosphate + UDPgalactose -> UMP + Undecaprenyl-diphosphate-galactose  (cytosol)

2. Rhamnosyl transferase LPS O antigen biosynthesis
   DTDP-L-rhamnose + Undecaprenyl-diphosphate-galactose -> DTDP + H+ + Undecaprenyl-diphosphate-galactose-rhamnose  (cytosol)

3. Mannosyl transferase LPS O antigen biosynthesis
   GDP-D-mannose + Undecaprenyl-diphosphate-galactose-rhamnose -> GDP + H+ + Undecaprenyl-diphosphate-galactose-rhamnose-mannose  (cytosol)

4. Abequosyl transferase LPS O antigen biosynthesis
   Undecaprenyl-diphosphate-galactose-rhamnose-mannose + CDP-abequose -> CDP + H+ + Undecaprenyl diphosphate galactose-rhamnose-mannose-abequose  (cytosol)